beta-Alanine metabolism - Pseudolactococcus raffinolactis
KEGG pathway lrn00410
Organism: Pseudolactococcus raffinolactis (Prokaryotes > Bacteria > Bacilli > Pseudolactococcus)
The steps and any description are KEGG's general ones. This genome's genes are matched to them by orthology.
Class: Metabolism > Metabolism of other amino acids

Reactions:
* beta-Alanine <=> 3-Oxopropanoate. beta-Alanine + 2-Oxoglutarate <=> 3-Oxopropanoate + L-Glutamate (R00908, EC 2.6.1.19). Catalysed by 4-aminobutyrate aminotransferase: CMV25_03405.
* L-Aspartate => beta-Alanine. L-Aspartate <=> beta-Alanine + CO2 (R00489, EC 4.1.1.15). Catalysed by glutamate decarboxylase: CMV25_02700.

Compounds on the reference map, across all species:
Acetyl-CoA; L-Aspartate; Malonyl-CoA; beta-Alanine; Propanoyl-CoA; Uracil; L-Histidine; 3-Oxopropanoate; Spermidine; 4-Aminobutanoate; Malonate; Carnosine; 5,6-Dihydrouracil; 4-Aminobutyraldehyde; Spermine; Propynoate; Pantothenate; Propenoyl-CoA; 1,3-Diaminopropane; 3-Hydroxypropanoate; N-Acetyl-beta-alanine; beta-Alanyl-N(pi)-methyl-L-histidine; beta-Alanyl-CoA; 3-Ureidopropionate; D-4'-Phosphopantothenate; Quinolinate; beta-Alanyl-L-arginine; beta-Alanyl-L-lysine; 3-Aminopropanal; 3-Hydroxypropionyl-CoA; beta-Nitropropanoate; 3-Aminopropiononitrile

Related pathways:
* Fatty acid biosynthesis; Pyrimidine metabolism; Alanine, aspartate and glutamate metabolism; Arginine and proline metabolism; Propanoate metabolism; Pantothenate and CoA biosynthesis
